Guanine degradation in Hydrocarboniphaga daqingensis

Class: Purine metabolism. Proteins placed by automatic annotation (unreviewed entries).

Sub-pathway: xanthine from guanine
Step 1 of 1: guanine deaminase (EC 3.5.4.3). Genes: SAMN04488068_2607 (A0A1M5QH54)
  guanine + H2O + H(+) = xanthine + NH4(+) [RHEA:14665]
